EMBL GEMs Intrasporangium chromatireducens Q5 1: Pyrimidine metabolism
Organism: Intrasporangium chromatireducens Q5 1
3 reactions and 2 genes.
The model file names no subsystems; reactions are grouped by the subsystem or pathway that their identifiers have in BiGG, VMH, KEGG or MetaCyc, so a group may be only a fragment of its pathway.

- CTP + H+ + H2O → Ammonium + UTP in the cytosol. DCTP deaminase (EC 3.5.4.13), encoded by WP_034713870.1.
- Cytidine + ITP → CMP + H+ + IDP in the cytosol. ITP:cytidine 5'-phosphotransferase (EC 2.7.1.48), encoded by WP_034717314.1.
- ITP + Uridine → H+ + IDP + UMP in the cytosol. Uridine kinase (ITP:Uridine) (EC 2.7.1.48), encoded by WP_034717314.1.

Genes: WP_034713870.1, WP_034717314.1